Organism: Rattus norvegicus (translated from human by orthology)

Regulation collected from pathway and interaction resources:
1. Klhl12 activates [this gene product] [SIGNOR; PMID 22358839]
2. Foxp3 regulates transcription of [this gene product] [HTRIdb; PMID 20554955]

Target: Sec31b
Identifier: D4ADQ9